Polypeptide chain elongation in Granulicella aggregans

Class: Protein biosynthesis. Proteins placed by automatic annotation (unreviewed entries).

Other members. Genes: efp (HDF16_001332, A0A7W7ZBB0), efp (HDF16_001771, A0A7W7ZD20)
